Pyrimidine biosynthesis in Pseudorhodobacter turbinis S12M18

Genome GCF_005234135.1 (Alphaproteobacteria); 10 of 10 orthologous groups present.

- PyrB, Asparta (COG0540; Hte carbamoyltransferase, catalytic subunit): EOK75_RS11665 (WP_137194113.1, 320 aa)
- PyrC, Dihydroorotase (COG0418; EC 3.5.2.3): EOK75_RS13785 (WP_137194671.1, 346 aa)
- AllB, Dihydroorotase (COG0044; EC 3.5.2.3): EOK75_RS06345 (WP_137193092.1, 468 aa), EOK75_RS11675 (WP_137194114.1, 428 aa), EOK75_RS13425 (WP_137194595.1, 483 aa)
- PyrD, Dihydroorotate dehydrogenase (COG0167; EC 1.3.5.2): EOK75_RS09480 (WP_137193736.1, 352 aa), EOK75_RS13405 (WP_137194589.1, 433 aa)
- PyrE, Orotate phosphoribosyltransferase (COG0461; EC 2.4.2.10): EOK75_RS13780 (WP_137194670.1, 226 aa)
- PyrF, Orotidine-5'-phosphate decarboxylase (COG0284; EC 4.1.1.23): EOK75_RS10770 (WP_137193952.1, 231 aa)
- Adk, Adenylate kinase (COG0563; EC 2.7.4.3): EOK75_RS05145 (WP_137192904.1, 226 aa), EOK75_RS05430 (WP_137192951.1, 217 aa)
- PyrH, Uridylate kinase (COG0528; EC 2.7.4.22): EOK75_RS00935 (WP_137192193.1, 245 aa)
- Ndk, Nucleoside diphosphate kinase (COG0105; EC 2.7.4.6): EOK75_RS02640 (WP_137192454.1, 140 aa)
- PyrG, CTP synthase (UTP-ammonia lyase) (COG0504; EC 6.3.4.2): EOK75_RS00775 (WP_137192167.1, 547 aa)
